MapMan bin: RNA processing > organelle machinery > RNA modification > C-to-U RNA editing > PPR-type RNA editing factor activities > RNA editing factor (AEF1)
Species: Oryza sativa Kitaake
Database: MapMan bin assignment (PLAZA 5.0)
Identifier: 16.11.3.3.4.43
Parent bin: RNA processing > organelle machinery > RNA modification > C-to-U RNA editing > PPR-type RNA editing factor activities

Genes assigned to this bin (1):
- OsKitaake04g250700
